Organism: Rattus norvegicus (translated from human by orthology)

Regulation collected from pathway and interaction resources:
- Phosphorylation at Ser304 by Cdk2 [SIGNOR; PMID 15030318]; Cdk1 [SIGNOR; PMID 15030318]

Target: Ptpn2
Identifier: P35233
Protein name: Tyrosine-protein phosphatase non-receptor type 2